Organism: Arenibacter aquaticus. Proteins placed by automatic annotation (unreviewed entries).

Sub-pathway: L-cysteine from L-serine
Step 2 of 2: cysteine synthase (EC 2.5.1.47). Genes: cysM (EHW67_17310, A0A3S0AC01)
  O-acetyl-L-serine + hydrogen sulfide = L-cysteine + acetate [RHEA:14829]

Pathway: L-cysteine biosynthesis (amino-acid biosynthesis) in Arenibacter aquaticus.
